# Cysteine and methionine metabolism - Halobacillus salinarum
KEGG pathway hsan00270
Organism: Halobacillus salinarum (Prokaryotes > Bacteria > Bacilli > Halobacillus)
The steps and any description are KEGG's general ones. This genome's genes are matched to them by orthology.
Only part of this genome's gene assignments is listed here.
Class: Metabolism > Amino acid metabolism

[Methionine biosynthesis, aspartate => homoserine => methionine (module M00017, complete in this genome)]
(1) L-Aspartate => 4-Phospho-L-aspartate. ATP + L-Aspartate <=> ADP + 4-Phospho-L-aspartate (R00480, EC 2.7.2.4). Catalysed by aspartate kinase: MUN89_11320, dapG (MUN89_13720).
(2) 4-Phospho-L-aspartate => L-Aspartate 4-semialdehyde. L-Aspartate 4-semialdehyde + Orthophosphate + NADP+ <=> 4-Phospho-L-aspartate + NADPH + H+ (R02291, EC 1.2.1.11). Catalysed by aspartate-semialdehyde dehydrogenase: asd (MUN89_13725).
(3) L-Aspartate 4-semialdehyde <=> L-Homoserine. L-Homoserine + NAD+ <=> L-Aspartate 4-semialdehyde + NADH + H+ (R01773, EC 1.1.1.3). Catalysed by homoserine dehydrogenase: MUN89_03905, MUN89_04495, MUN89_07000. Alternatively: L-Homoserine + NADP+ <=> L-Aspartate 4-semialdehyde + NADPH + H+ (R01775, EC 1.1.1.3). Catalysed by homoserine dehydrogenase: MUN89_03905, MUN89_04495, MUN89_07000.
(4) L-Homoserine <=> O-Succinyl-L-homoserine. Succinyl-CoA + L-Homoserine <=> CoA + O-Succinyl-L-homoserine (R01777, EC 2.3.1.46). Catalysed by homoserine O-acetyltransferase/O-succinyltransferase: MUN89_04500.
(5) O-Succinyl-L-homoserine => L-Cystathionine. O-Succinyl-L-homoserine + L-Cysteine <=> L-Cystathionine + Succinate (R03260, EC 2.5.1.48). Catalysed by cystathionine gamma-synthase: MUN89_00410, MUN89_03895.
(6) From the product of step 3: L-Homoserine => O-Phospho-L-homoserine. ATP + L-Homoserine <=> ADP + O-Phospho-L-homoserine (R01771, EC 2.7.1.39). Catalysed by homoserine kinase: MUN89_06985.
(7) O-Phospho-L-homoserine => L-Cystathionine. Reaction R13363.
(8) L-Cystathionine => L-Homocysteine. L-Cystathionine + H2O <=> L-Homocysteine + Ammonia + Pyruvate (R01286, EC 4.4.1.13). Catalysed by cysteine-S-conjugate beta-lyase: metC (MUN89_00415); cysteine-S-conjugate beta-lyase: MUN89_09180.
(9) L-Homocysteine => L-Methionine. 5-Methyltetrahydrofolate + L-Homocysteine <=> Tetrahydrofolate + L-Methionine (R00946, EC 2.1.1.13). Catalysed by 5-methyltetrahydrofolate--homocysteine methyltransferase: metH (MUN89_00425); methionine synthase / methylenetetrahydrofolate reductase (NADH): MUN89_00420. Alternatively: 5-Methyltetrahydropteroyltri-L-glutamate + L-Homocysteine <=> Tetrahydropteroyltri-L-glutamate + L-Methionine (R04405, EC 2.1.1.14). Catalysed by 5-methyltetrahydropteroyltriglutamate--homocysteine methyltransferase: metE (MUN89_07820).

[Cysteine biosynthesis, serine => cysteine (module M00021, complete in this genome)]
(1) L-Serine <=> O-Acetyl-L-serine. L-Serine + Acetyl-CoA <=> O-Acetyl-L-serine + CoA (R00586, EC 2.3.1.30). Catalysed by serine O-acetyltransferase: cysE (MUN89_01255).
(2) O-Acetyl-L-serine + Hydrogen sulfide => L-Cysteine. O-Acetyl-L-serine + Hydrogen sulfide <=> L-Cysteine + Acetate (R00897, EC 2.5.1.47). Catalysed by cysteine synthase: cysK (MUN89_01405), cysK (MUN89_04390).

[Cysteine biosynthesis, methionine => cysteine (module M00609, partly present)]
(1) L-Methionine => S-Adenosyl-L-methionine. Orthophosphate + Diphosphate + S-Adenosyl-L-methionine <=> ATP + L-Methionine + H2O (R00177, EC 2.5.1.6). Catalysed by S-adenosylmethionine synthetase: metK (MUN89_09310).
(2) S-Adenosyl-L-methionine => S-Adenosyl-L-homocysteine. Reaction R10404.
(3) S-Adenosyl-L-homocysteine => S-Ribosyl-L-homocysteine. S-Adenosyl-L-homocysteine + H2O <=> S-Ribosyl-L-homocysteine + Adenine (R00194, EC 3.2.2.9). Catalysed by adenosylhomocysteine nucleosidase: MUN89_08635, mtnN (MUN89_10545).
(4) S-Ribosyl-L-homocysteine => L-Homocysteine. S-Ribosyl-L-homocysteine <=> (S)-4,5-Dihydroxypentane-2,3-dione + L-Homocysteine (R01291, EC 4.4.1.21). Catalysed by S-ribosylhomocysteine lyase: MUN89_17590.
(5) L-Homocysteine => L-Cystathionine. O-Acetyl-L-serine + L-Homocysteine <=> L-Cystathionine + Acetate (R10305, EC 2.5.1.134). Catalysed by cystathionine beta-synthase (O-acetyl-L-serine): MUN89_17585.
(6) L-Cystathionine <=> L-Cysteine. L-Cystathionine + H2O <=> L-Cysteine + Ammonia + 2-Oxobutanoate (R01001, EC 4.4.1.1). Catalysed by cystathionine gamma-lyase / homocysteine desulfhydrase: MUN89_17580.

[Further reactions]
- S-Adenosyl-L-methionine => S-Adenosylmethioninamine. S-Adenosyl-L-methionine + H+ <=> S-Adenosylmethioninamine + CO2 (R00178, EC 4.1.1.50). Catalysed by S-adenosylmethionine decarboxylase: speD (MUN89_09835).
- S-Adenosylmethioninamine => 5'-Methylthioadenosine. S-Adenosylmethioninamine + Putrescine <=> 5'-Methylthioadenosine + Spermidine (R01920, EC 2.5.1.16). Catalysed by spermidine synthase: speE (MUN89_04980), MUN89_09695.
- 5'-Methylthioadenosine => 5-Methylthio-D-ribose. 5'-Methylthioadenosine + H2O <=> Adenine + 5-Methylthio-D-ribose (R01401, EC 3.2.2.9). Catalysed by adenosylhomocysteine nucleosidase: MUN89_08635, mtnN.
- 5'-Methylthioadenosine => S-Methyl-5-thio-D-ribose 1-phosphate. 5'-Methylthioadenosine + Orthophosphate <=> Adenine + S-Methyl-5-thio-D-ribose 1-phosphate (R01402, EC 2.4.2.28). Catalysed by purine-nucleoside/S-methyl-5'-thioadenosine phosphorylase / adenosine deaminase: pgeF (MUN89_14385).
- 4-Methylthio-2-oxobutanoic acid <=> L-Methionine. L-Glutamine + 4-Methylthio-2-oxobutanoic acid <=> 2-Oxoglutaramate + L-Methionine (R12507, EC 2.6.1.117). Catalysed by L-glutamine---4-(methylsulfanyl)-2-oxobutanoate aminotransferase: MUN89_21665.
- S-Adenosyl-L-methionine => S-Adenosyl-L-homocysteine. S-Adenosyl-L-methionine + DNA cytosine <=> S-Adenosyl-L-homocysteine + 5-Methylcytosine in DNA (R04858, EC 2.1.1.37). Catalysed by DNA (cytosine-5)-methyltransferase 1: MUN89_19695.
- L-Methionine => Methanethiol. L-Methionine + H2O <=> Methanethiol + Ammonia + 2-Oxobutanoate (R00654, EC 4.4.1.11). Catalysed by methionine-gamma-lyase: megL (MUN89_04595).
- Methanethiol => L-Methionine. O-Acetyl-L-homoserine + Methanethiol <=> L-Methionine + Acetate (R00651, EC 2.5.1.49). Catalysed by O-acetylhomoserine (thiol)-lyase: MUN89_04505.
- L-Homoserine => O-Acetyl-L-homoserine. Acetyl-CoA + L-Homoserine <=> CoA + O-Acetyl-L-homoserine (R01776, EC 2.3.1.31). Catalysed by homoserine O-acetyltransferase/O-succinyltransferase: MUN89_04500.
- O-Acetyl-L-homoserine => L-Homocysteine. O-Acetyl-L-homoserine + Hydrogen sulfide <=> L-Homocysteine + Acetate (R01287, EC 2.5.1.49). Catalysed by O-acetylhomoserine (thiol)-lyase: MUN89_04505.
- O-Acetyl-L-homoserine => L-Homocysteine. O-Acetyl-L-homoserine + Thiosulfate + Thioredoxin + H+ <=> L-Homocysteine + Sulfite + Thioredoxin disulfide + Acetate (R02026). Catalysed by cystathionine gamma-synthase: MUN89_00410, MUN89_03895; O-acetylhomoserine (thiol)-lyase: MUN89_04505.
- O-Acetyl-L-homoserine => L-Cystathionine. O-Acetyl-L-homoserine + L-Cysteine <=> L-Cystathionine + Acetate (R03217, EC 2.5.1.48). Catalysed by cystathionine gamma-synthase: MUN89_00410, MUN89_03895.
- O-Succinyl-L-homoserine => 2-Oxobutanoate. O-Succinyl-L-homoserine + H2O <=> 2-Oxobutanoate + Succinate + Ammonia (R00999, EC 2.5.1.48). Catalysed by cystathionine gamma-synthase: MUN89_00410, MUN89_03895.
- 2-Oxobutanoate <=> (S)-2-Aminobutanoate. (S)-2-Aminobutanoate + 2-Oxoglutarate <=> 2-Oxobutanoate + L-Glutamate (R10991, EC 2.6.1.42). Catalysed by branched-chain amino acid aminotransferase: MUN89_03150, MUN89_08360, ilvE (MUN89_15410).
- O-Succinyl-L-homoserine => L-Homocysteine. O-Succinyl-L-homoserine + Hydrogen sulfide <=> L-Homocysteine + Succinate (R01288, EC 2.5.1.48). Catalysed by cystathionine gamma-synthase: MUN89_00410, MUN89_03895.
- L-Cysteine <=> Pyruvate. L-Cysteine + H2O <=> Hydrogen sulfide + Pyruvate + Ammonia (R00782, EC 4.4.1.1, 4.4.1.13). Catalysed by cysteine-S-conjugate beta-lyase: metC; cysteine-S-conjugate beta-lyase: MUN89_09180; cystathionine gamma-lyase / homocysteine desulfhydrase: MUN89_17580.
- 3-Sulfino-L-alanine => 3-Sulfinylpyruvate. 3-Sulfino-L-alanine + 2-Oxoglutarate <=> 3-Sulfinylpyruvate + L-Glutamate (R02619, EC 2.6.1.1). Catalysed by aspartate aminotransferase: MUN89_12245.
- Mercaptopyruvate => 3-Mercaptolactate. 3-Mercaptolactate + NAD+ <=> Mercaptopyruvate + NADH + H+ (R03104, EC 1.1.1.27). Catalysed by L-lactate dehydrogenase: MUN89_11005.
- L-Cysteine <=> Mercaptopyruvate. L-Cysteine + 2-Oxoglutarate <=> Mercaptopyruvate + Glutamate (R00896, EC 2.6.1.1). Catalysed by aspartate aminotransferase: MUN89_12245.
- L-Cysteate <=> 3-Sulfopyruvate. L-Cysteate + 2-Oxoglutarate <=> 3-Sulfopyruvate + L-Glutamate (R02433, EC 2.6.1.1). Catalysed by aspartate aminotransferase: MUN89_12245.
- L-Cystine => Thiocysteine. L-Cystine + H2O <=> Pyruvate + Ammonia + Thiocysteine (R02408, EC 4.4.1.1, 4.4.1.13). Catalysed by cysteine-S-conjugate beta-lyase: metC; cysteine-S-conjugate beta-lyase: MUN89_09180; cystathionine gamma-lyase / homocysteine desulfhydrase: MUN89_17580.
- L-Serine => Dehydroalanine. L-Serine <=> Dehydroalanine + H2O (R00590, EC 4.3.1.17). Catalysed by L-serine dehydratase: sdaAA (MUN89_14185), sdaAB (MUN89_14190).
- 3-Phosphonooxypyruvate <=> 3-Phospho-D-glycerate. 3-Phospho-D-glycerate + NAD+ <=> 3-Phosphonooxypyruvate + NADH + H+ (R01513, EC 1.1.1.95). Catalysed by D-3-phosphoglycerate dehydrogenase / 2-oxoglutarate reductase: serA (MUN89_02130), MUN89_12875.
- O-Phospho-L-serine => L-Cysteine. O-Phospho-L-serine + Hydrogen sulfide <=> L-Cysteine + Orthophosphate (R07274, EC 2.5.1.47). Catalysed by cysteine synthase: cysK.
- L-Methionine S-oxide => L-Methionine. L-Methionine + Thioredoxin disulfide + H2O <=> L-Methionine S-oxide + Thioredoxin (R02025, EC 1.8.4.14). Catalysed by L-methionine (R)-S-oxide reductase: MUN89_09590.
- (2R)-3-Sulfolactate <=> 3-Sulfopyruvate. (2R)-3-Sulfolactate + NAD+ <=> 3-Sulfopyruvate + NADH + H+ (R07136, EC 1.1.1.37). Catalysed by malate dehydrogenase: mdh (MUN89_09785).

[Modules complete in this genome]
- Cysteine biosynthesis, serine => cysteine (M00021)
- Methionine biosynthesis, aspartate => homoserine => methionine (M00017)
